UDP-N-acetyl-alpha-D-glucosamine biosynthesis in Legionella lansingensis

Class: Nucleotide-sugar biosynthesis. Proteins placed by automatic annotation (unreviewed entries).

Sub-pathway: UDP-N-acetyl-alpha-D-glucosamine from N-acetyl-alpha-D-glucosamine 1-phosphate
Step 1 of 1: UDP-N-acetylglucosamine diphosphorylase (EC 2.7.7.23); glucosamine-1-phosphate N-acetyltransferase (EC 2.3.1.157). Genes: glmU (Llan_1615, A0A0W0VL73)
  N-acetyl-alpha-D-glucosamine 1-phosphate + UTP + H(+) = UDP-N-acetyl-alpha-D-glucosamine + diphosphate [RHEA:13509]
  alpha-D-glucosamine 1-phosphate + acetyl-CoA = N-acetyl-alpha-D-glucosamine 1-phosphate + CoA + H(+) [RHEA:13725]
